Hypericibacter-adhaerens (paromita98/RECONSTRUCTION-OF-GENOME-SCALE-METABOLIC-MODEL): methanol oxidation to formaldehyde IV
Organism: Hypericibacter adhaerens
4 reactions and 1 gene.

- 2 H2O2 => 2 H2O + O2 in the cytosol. hydrogen-peroxide:hydrogen-peroxide oxidoreductase (EC 1.11.1.6, 1.11.1.21), encoded by NZ_CP042582_1_1527165_1529318. KEGG R00009; MetaNetX MNXR96455.
- H2O2 + Methanol => 2 H2O + Formaldehyde in the cytosol. methanol:hydrogen-peroxide oxidoreductase (EC 1.11.1.6, 1.11.1.21), encoded by NZ_CP042582_1_1527165_1529318. KEGG R00602; MetaNetX MNXR103159.
- O2 + Methanol => H2O2 + Formaldehyde in the cytosol. Methanol:oxygen oxidereductase (EC 1.1.3.13, 1.1.3.31), no gene assigned. KEGG R00608; MetaNetX MNXR106602.
- 4 O2 + 2 3-Hydroxyanthranilate => 2 H+ + 2 H2O2 + 2 O2- + Cinnavalininate in the cytosol. Hydorogen-peroxide:hydrogen-peroxide oxidoreductase (EC 1.11.1.6, 1.11.1.21), encoded by NZ_CP042582_1_1527165_1529318.